(R)-mevalonate degradation in Flavobacterium silvisoli

Class: Metabolic intermediate metabolism. Proteins placed by automatic annotation (unreviewed entries).

Sub-pathway: (S)-3-hydroxy-3-methylglutaryl-CoA from (R)-mevalonate
Step 1 of 1: hydroxymethylglutaryl-CoA reductase (EC 1.1.1.88). Genes: EZL74_02755 (A0A4Q9Z2L2)
  (R)-mevalonate + 2 NAD(+) + CoA = (3S)-3-hydroxy-3-methylglutaryl-CoA + 2 NADH + 2 H(+) [RHEA:14833]
